Organism: Lonicera japonica
Source: MapMan bin assignment (PLAZA 5.0)

Genes assigned to this bin (1):
- Lj7A606T84

MapMan bin: Protein homeostasis > proteolysis > metallopeptidase activities > FtsH endopeptidase activities > FtsH mitochondrial protease complexes > FtsH3/10 matrix-AAA protease heterodimers > component prohibitin
Identifier: 19.4.5.8.1.2.2
Parent bin: Protein homeostasis > proteolysis > metallopeptidase activities > FtsH endopeptidase activities > FtsH mitochondrial protease complexes > FtsH3/10 matrix-AAA protease heterodimers
